# Enzyme classification > EC_2 transferases > EC_2-4 glycosyltransferase

Organism: Solanum tuberosum
Source: MapMan bin assignment (Mercator4 v7, UniTato)

Genes assigned to this bin (548):
LOC102578538, LOC102582057, PGSC0003DMG400005875, PGSC0003DMG400014823, PGSC0003DMG400016610, PGSC0003DMG400021695, PGSC0003DMG400023386, PGSC0003DMG400032511, PGSC0003DMG400036009, PGSC0003DMG400045327, Soltu.DM.01G000160, Soltu.DM.01G000290, Soltu.DM.01G001910, Soltu.DM.01G001920, Soltu.DM.01G002350, Soltu.DM.01G002900, Soltu.DM.01G006840, Soltu.DM.01G014510, Soltu.DM.01G020960, Soltu.DM.01G020970, Soltu.DM.01G020990, Soltu.DM.01G021050, Soltu.DM.01G021120, Soltu.DM.01G022240, Soltu.DM.01G022250,
Soltu.DM.01G028490, Soltu.DM.01G029240, Soltu.DM.01G029560, Soltu.DM.01G032740, Soltu.DM.01G033080, Soltu.DM.01G033630, Soltu.DM.01G034060, Soltu.DM.01G034070, Soltu.DM.01G034740, Soltu.DM.01G034870, Soltu.DM.01G035470, Soltu.DM.01G039330, Soltu.DM.01G040590, Soltu.DM.01G042670, Soltu.DM.01G044570, Soltu.DM.01G044580, Soltu.DM.01G046050, Soltu.DM.01G046910, Soltu.DM.01G047130, Soltu.DM.01G047140, Soltu.DM.01G047190, Soltu.DM.01G047200, Soltu.DM.01G047230, Soltu.DM.01G047240, Soltu.DM.01G047250,
Soltu.DM.01G047260, Soltu.DM.01G047600, Soltu.DM.01G049120, Soltu.DM.01G050370, Soltu.DM.01G051860, Soltu.DM.01G051890, Soltu.DM.02G003580, Soltu.DM.02G006780, Soltu.DM.02G006790, Soltu.DM.02G006800, Soltu.DM.02G006810, Soltu.DM.02G006970, Soltu.DM.02G009030, Soltu.DM.02G009330, Soltu.DM.02G009460, Soltu.DM.02G010110, Soltu.DM.02G010150, Soltu.DM.02G010170, Soltu.DM.02G010320, Soltu.DM.02G010330, Soltu.DM.02G010350, Soltu.DM.02G010550, Soltu.DM.02G010960, Soltu.DM.02G010970, Soltu.DM.02G010980,
Soltu.DM.02G010990, Soltu.DM.02G011000, Soltu.DM.02G011650, Soltu.DM.02G013010, Soltu.DM.02G014670, Soltu.DM.02G015310, Soltu.DM.02G017070, Soltu.DM.02G017660, Soltu.DM.02G018000, Soltu.DM.02G019780, Soltu.DM.02G020800, Soltu.DM.02G021060, Soltu.DM.02G021500, Soltu.DM.02G025510, Soltu.DM.02G026660, Soltu.DM.02G026690, Soltu.DM.02G027190, Soltu.DM.02G030150, Soltu.DM.02G030360, Soltu.DM.02G031000, Soltu.DM.02G031090, Soltu.DM.02G031240, Soltu.DM.02G031260, Soltu.DM.02G031290, Soltu.DM.02G031690,
Soltu.DM.02G033820, Soltu.DM.03G002910, Soltu.DM.03G007240, Soltu.DM.03G007760, Soltu.DM.03G010940, Soltu.DM.03G011430, Soltu.DM.03G011520, Soltu.DM.03G011730, Soltu.DM.03G011740, Soltu.DM.03G011830, Soltu.DM.03G011890, Soltu.DM.03G011900, Soltu.DM.03G011910, Soltu.DM.03G011920, Soltu.DM.03G011980, Soltu.DM.03G011990, Soltu.DM.03G012110, Soltu.DM.03G012120, Soltu.DM.03G012130, Soltu.DM.03G012140, Soltu.DM.03G012210, Soltu.DM.03G012220, Soltu.DM.03G012260, Soltu.DM.03G012270, Soltu.DM.03G012280,
Soltu.DM.03G012920, Soltu.DM.03G013000, Soltu.DM.03G015040, Soltu.DM.03G015050, Soltu.DM.03G015060, Soltu.DM.03G015070, Soltu.DM.03G015610, Soltu.DM.03G018880, Soltu.DM.03G019120, Soltu.DM.03G022350, Soltu.DM.03G024970, Soltu.DM.03G026550, Soltu.DM.03G028120, Soltu.DM.03G028130, Soltu.DM.03G028820, Soltu.DM.03G028830, Soltu.DM.03G028840, Soltu.DM.03G028940, Soltu.DM.03G032200, Soltu.DM.04G002560, Soltu.DM.04G002570, Soltu.DM.04G003720, Soltu.DM.04G003820, Soltu.DM.04G003830, Soltu.DM.04G003840,
Soltu.DM.04G003850, Soltu.DM.04G003860, Soltu.DM.04G003890, Soltu.DM.04G003910, Soltu.DM.04G003930, Soltu.DM.04G003940, Soltu.DM.04G003960, Soltu.DM.04G003970, Soltu.DM.04G003990, Soltu.DM.04G007000, Soltu.DM.04G010300, Soltu.DM.04G010350, Soltu.DM.04G011110, Soltu.DM.04G011140, Soltu.DM.04G011150, Soltu.DM.04G011230, Soltu.DM.04G011240, Soltu.DM.04G011270, Soltu.DM.04G011280, Soltu.DM.04G011290, Soltu.DM.04G011310, Soltu.DM.04G011320, Soltu.DM.04G011350, Soltu.DM.04G011360, Soltu.DM.04G011370,
Soltu.DM.04G011380, Soltu.DM.04G011390, Soltu.DM.04G012960, Soltu.DM.04G025450, Soltu.DM.04G027990, Soltu.DM.04G029900, Soltu.DM.04G029910, Soltu.DM.04G029930, Soltu.DM.04G029940, Soltu.DM.04G029950, Soltu.DM.04G029960, Soltu.DM.04G029970, Soltu.DM.04G029980, Soltu.DM.04G031620, Soltu.DM.04G032180, Soltu.DM.04G032770, Soltu.DM.04G033790, Soltu.DM.04G033810, Soltu.DM.04G033860, Soltu.DM.04G033880, Soltu.DM.04G033890, Soltu.DM.04G034420, Soltu.DM.04G034960, Soltu.DM.04G036950, Soltu.DM.04G037610,
Soltu.DM.04G037620, Soltu.DM.04G037720, Soltu.DM.04G038120, Soltu.DM.05G000380, Soltu.DM.05G000570, Soltu.DM.05G001530, Soltu.DM.05G001540, Soltu.DM.05G001550, Soltu.DM.05G004780, Soltu.DM.05G006900, Soltu.DM.05G007630, Soltu.DM.05G007640, Soltu.DM.05G008060, Soltu.DM.05G008140, Soltu.DM.05G008180, Soltu.DM.05G008240, Soltu.DM.05G008370, Soltu.DM.05G012300, Soltu.DM.05G016730, Soltu.DM.05G016740, Soltu.DM.05G016750, Soltu.DM.05G016880, Soltu.DM.05G016890, Soltu.DM.05G017410, Soltu.DM.05G018260,
Soltu.DM.05G018970, Soltu.DM.05G021110, Soltu.DM.05G022890, Soltu.DM.05G022900, Soltu.DM.05G023110, Soltu.DM.05G023380, Soltu.DM.05G023450, Soltu.DM.05G024000, Soltu.DM.05G024080, Soltu.DM.05G024110, Soltu.DM.05G024970, Soltu.DM.05G025970, Soltu.DM.05G025990, Soltu.DM.05G026050, Soltu.DM.05G026550, Soltu.DM.06G002500, Soltu.DM.06G006580, Soltu.DM.06G006590, Soltu.DM.06G006670, Soltu.DM.06G006810, Soltu.DM.06G006820, Soltu.DM.06G017760, Soltu.DM.06G018700, Soltu.DM.06G018710, Soltu.DM.06G018720,
Soltu.DM.06G018730, Soltu.DM.06G018780, Soltu.DM.06G019840, Soltu.DM.06G026690, Soltu.DM.06G028210, Soltu.DM.06G028230, Soltu.DM.06G028240, Soltu.DM.06G029860, Soltu.DM.06G030000, Soltu.DM.06G031860, Soltu.DM.06G032600, Soltu.DM.06G032610, Soltu.DM.06G033620, Soltu.DM.06G033700, Soltu.DM.07G000440, Soltu.DM.07G001730, Soltu.DM.07G002000, Soltu.DM.07G002120, Soltu.DM.07G002180, Soltu.DM.07G002190, Soltu.DM.07G003000, Soltu.DM.07G003160, Soltu.DM.07G005220, Soltu.DM.07G012470, Soltu.DM.07G013360,
Soltu.DM.07G013370, Soltu.DM.07G013820, Soltu.DM.07G013830, Soltu.DM.07G013850, Soltu.DM.07G013870, Soltu.DM.07G013900, Soltu.DM.07G013910, Soltu.DM.07G013930, Soltu.DM.07G013940, Soltu.DM.07G013960, Soltu.DM.07G013970, Soltu.DM.07G013980, Soltu.DM.07G014160, Soltu.DM.07G014220, Soltu.DM.07G015290, Soltu.DM.07G018430, Soltu.DM.07G019860, Soltu.DM.07G021130, Soltu.DM.07G021940, Soltu.DM.07G021990, Soltu.DM.07G022000, Soltu.DM.07G022110, Soltu.DM.07G022400, Soltu.DM.07G023050, Soltu.DM.07G023280,
Soltu.DM.07G024660, Soltu.DM.07G025450, Soltu.DM.07G025710, Soltu.DM.07G026510, Soltu.DM.07G027730, Soltu.DM.08G001900, Soltu.DM.08G002180, Soltu.DM.08G002190, Soltu.DM.08G002200, Soltu.DM.08G002210, Soltu.DM.08G002220, Soltu.DM.08G002230, Soltu.DM.08G002250, Soltu.DM.08G002260, Soltu.DM.08G002270, Soltu.DM.08G002280, Soltu.DM.08G002310, Soltu.DM.08G005290, Soltu.DM.08G005540, Soltu.DM.08G010240, Soltu.DM.08G012330, Soltu.DM.08G012560, Soltu.DM.08G013090, Soltu.DM.08G015250, Soltu.DM.08G015290,
Soltu.DM.08G017820, Soltu.DM.08G018750, Soltu.DM.08G019380, Soltu.DM.08G019390, Soltu.DM.08G021810, Soltu.DM.08G022450, Soltu.DM.08G022920, Soltu.DM.08G025300, Soltu.DM.08G030230, Soltu.DM.09G000470, Soltu.DM.09G001630, Soltu.DM.09G004100, Soltu.DM.09G004290, Soltu.DM.09G004960, Soltu.DM.09G004970, Soltu.DM.09G005280, Soltu.DM.09G005380, Soltu.DM.09G005510, Soltu.DM.09G005540, Soltu.DM.09G005550, Soltu.DM.09G005590, Soltu.DM.09G006300, Soltu.DM.09G011580, Soltu.DM.09G016950, Soltu.DM.09G017160,
Soltu.DM.09G023270, Soltu.DM.09G026010, Soltu.DM.09G026150, Soltu.DM.09G026160, Soltu.DM.09G026170, Soltu.DM.09G029230, Soltu.DM.09G029780, Soltu.DM.09G029800, Soltu.DM.09G029810, Soltu.DM.09G029840, Soltu.DM.09G029850, Soltu.DM.09G029890, Soltu.DM.09G029900, Soltu.DM.09G029910, Soltu.DM.09G029930, Soltu.DM.09G029940, Soltu.DM.09G029950, Soltu.DM.09G029960, Soltu.DM.09G030000, Soltu.DM.09G031020, Soltu.DM.09G031070, Soltu.DM.09G031170, Soltu.DM.09G031820, Soltu.DM.10G001030, Soltu.DM.10G001690,
Soltu.DM.10G002510, Soltu.DM.10G003710, Soltu.DM.10G004760, Soltu.DM.10G005590, Soltu.DM.10G006830, Soltu.DM.10G006850, Soltu.DM.10G007410, Soltu.DM.10G015030, Soltu.DM.10G015040, Soltu.DM.10G018220, Soltu.DM.10G019760, Soltu.DM.10G020870, Soltu.DM.10G020910, Soltu.DM.10G021370, Soltu.DM.10G021400, Soltu.DM.10G021420, Soltu.DM.10G021450, Soltu.DM.10G021460, Soltu.DM.10G022520, Soltu.DM.10G022530, Soltu.DM.10G022540, Soltu.DM.10G022550, Soltu.DM.10G022560, Soltu.DM.10G023150, Soltu.DM.10G024530,
Soltu.DM.10G024740, Soltu.DM.10G025440, Soltu.DM.10G025470, Soltu.DM.10G027350, Soltu.DM.10G027430, Soltu.DM.10G027440, Soltu.DM.10G027450, Soltu.DM.10G027460, Soltu.DM.10G027470, Soltu.DM.10G027480, Soltu.DM.10G028070, Soltu.DM.10G028080, Soltu.DM.10G028090, Soltu.DM.10G028100, Soltu.DM.10G028110, Soltu.DM.10G028370, Soltu.DM.10G029600, Soltu.DM.11G001200, Soltu.DM.11G002790, Soltu.DM.11G002800, Soltu.DM.11G002810, Soltu.DM.11G002820, Soltu.DM.11G002830, Soltu.DM.11G002840, Soltu.DM.11G002850,
Soltu.DM.11G002860, Soltu.DM.11G002870, Soltu.DM.11G002880, Soltu.DM.11G005230, Soltu.DM.11G005440, Soltu.DM.11G005450, Soltu.DM.11G005460, Soltu.DM.11G005480, Soltu.DM.11G005490, Soltu.DM.11G005500, Soltu.DM.11G005510, Soltu.DM.11G005520, Soltu.DM.11G005530, Soltu.DM.11G005540, Soltu.DM.11G005560, Soltu.DM.11G005580, Soltu.DM.11G005590, Soltu.DM.11G005610, Soltu.DM.11G005660, Soltu.DM.11G005680, Soltu.DM.11G005690, Soltu.DM.11G005700, Soltu.DM.11G005710, Soltu.DM.11G005720, Soltu.DM.11G005730,
Soltu.DM.11G005750, Soltu.DM.11G005760, Soltu.DM.11G005770, Soltu.DM.11G005780, Soltu.DM.11G005800, Soltu.DM.11G005820, Soltu.DM.11G005830, Soltu.DM.11G005840, Soltu.DM.11G005860, Soltu.DM.11G005870, Soltu.DM.11G005890, Soltu.DM.11G005900, Soltu.DM.11G005920, Soltu.DM.11G005930, Soltu.DM.11G005960, Soltu.DM.11G005970, Soltu.DM.11G005980, Soltu.DM.11G006000, Soltu.DM.11G007870, Soltu.DM.11G007880, Soltu.DM.11G008010, Soltu.DM.11G009760, Soltu.DM.11G015160, Soltu.DM.11G017190, Soltu.DM.11G018060,
Soltu.DM.11G018080, Soltu.DM.11G018100, Soltu.DM.11G018110, Soltu.DM.11G018710, Soltu.DM.11G018720, Soltu.DM.11G018730, Soltu.DM.11G018740, Soltu.DM.11G019660, Soltu.DM.11G020640, Soltu.DM.11G021080, Soltu.DM.11G021090, Soltu.DM.11G021100, Soltu.DM.11G021210, Soltu.DM.11G021660, Soltu.DM.11G023870, Soltu.DM.12G002500, Soltu.DM.12G002510, Soltu.DM.12G002520, Soltu.DM.12G002530, Soltu.DM.12G002540, Soltu.DM.12G003440, Soltu.DM.12G003450, Soltu.DM.12G003480, Soltu.DM.12G003490, Soltu.DM.12G003500,
Soltu.DM.12G003510, Soltu.DM.12G004300, Soltu.DM.12G004720, Soltu.DM.12G004730, Soltu.DM.12G004750, Soltu.DM.12G005820, Soltu.DM.12G005830, Soltu.DM.12G005840, Soltu.DM.12G005850, Soltu.DM.12G006320, Soltu.DM.12G006980, Soltu.DM.12G007000, Soltu.DM.12G007010, Soltu.DM.12G011080, Soltu.DM.12G012030, Soltu.DM.12G016390, Soltu.DM.12G019110, Soltu.DM.12G020770, Soltu.DM.12G021900, Soltu.DM.12G024010, Soltu.DM.12G025120, Soltu.DM.12G025130, Soltu.DM.12G025140, Soltu.DM.12G026390, Soltu.DM.12G027100,
Soltu.DM.12G027110, Soltu.DM.12G027210, Soltu.DM.12G027220, Soltu.DM.12G027240, Soltu.DM.12G027520, Soltu.DM.12G028730, Soltu.DM.12G028740, Soltu.DM.12G029830, Sotub01g010700, Sotub01g027340, Sotub03g010710, Sotub03g019740, Sotub05g019450, Sotub05g019950, Sotub05g019980, Sotub05g026580, Sotub07g008070, Sotub07g008240, Sotub08g007550, Sotub09g008180, Sotub09g030990, Sotub11g010250, Sotub12g007940

Identifier: 50.2.4
Parent bin: Enzyme classification > EC_2 transferases
